L-lysine biosynthesis via DAP pathway in Sphingomonas changbaiensis NBRC 104936

Class: Amino-acid biosynthesis. Proteins placed by automatic annotation (unreviewed entries).

Sub-pathway: (S)-tetrahydrodipicolinate from L-aspartate
Step 1 of 4: aspartate kinase (EC 2.7.2.4). Genes: lysC (SCH01S_51_00310, A0A0E9MU82)
  L-aspartate + ATP = 4-phospho-L-aspartate + ADP [RHEA:23776]
Step 2 of 4: aspartate-semialdehyde dehydrogenase (EC 1.2.1.11). Genes: asd (SCH01S_17_00120, A0A0E9MMC1)
  L-aspartate 4-semialdehyde + phosphate + NADP(+) = 4-phospho-L-aspartate + NADPH + H(+) [RHEA:24284]
Step 3 of 4: 4-hydroxy-tetrahydrodipicolinate synthase (EC 4.3.3.7). Genes: dapA (SCH01S_16_00810, A0A0E9MLA5)
  L-aspartate 4-semialdehyde + pyruvate = (2S,4S)-4-hydroxy-2,3,4,5-tetrahydrodipicolinate + H2O + H(+) [RHEA:34171]
Step 4 of 4: 4-hydroxy-tetrahydrodipicolinate reductase (EC 1.17.1.8). Genes: dapB (SCH01S_19_00890, A0A0E9MNS7)
  (S)-2,3,4,5-tetrahydrodipicolinate + NAD(+) + H2O = (2S,4S)-4-hydroxy-2,3,4,5-tetrahydrodipicolinate + NADH + H(+) [RHEA:35323]
  (S)-2,3,4,5-tetrahydrodipicolinate + NADP(+) + H2O = (2S,4S)-4-hydroxy-2,3,4,5-tetrahydrodipicolinate + NADPH + H(+) [RHEA:35331]

Sub-pathway: LL-2,6-diaminopimelate from (S)-tetrahydrodipicolinate (succinylase route)
Step 1 of 3: 2,3,4,5-tetrahydropyridine-2,6-dicarboxylate N-succinyltransferase (EC 2.3.1.117). Genes: dapD (SCH01S_46_00460, A0A0E9MRC7)
  (S)-2,3,4,5-tetrahydrodipicolinate + succinyl-CoA + H2O = (S)-2-succinylamino-6-oxoheptanedioate + CoA [RHEA:17325]
Step 3 of 3: succinyl-diaminopimelate desuccinylase (EC 3.5.1.18). Genes: dapE (SCH01S_28_01460, A0A0E9MQ73)
  N-succinyl-(2S,6S)-2,6-diaminopimelate + H2O = (2S,6S)-2,6-diaminopimelate + succinate [RHEA:22608]

Sub-pathway: DL-2,6-diaminopimelate from LL-2,6-diaminopimelate
Step 1 of 1: diaminopimelate epimerase (EC 5.1.1.7). Genes: dapF (SCH01S_02_00040, A0A0E9MJN7)
  (2S,6S)-2,6-diaminopimelate = meso-2,6-diaminopimelate [RHEA:15393]

Sub-pathway: L-lysine from DL-2,6-diaminopimelate
Step 1 of 1: diaminopimelate decarboxylase (EC 4.1.1.20). Genes: lysA (SCH01S_48_02220, A0A0E9MTV2)
  meso-2,6-diaminopimelate + H(+) = L-lysine + CO2 [RHEA:15101]
